MapMan bin: Cell cycle organisation > organelle division > plastid division > FtsZ ring placement
Species: Lolium perenne
Database: MapMan bin assignment (PLAZA 5.0)
Identifier: 13.6.1.2
Parent bin: Cell cycle organisation > organelle division > plastid division
Child terms with annotated genes: Cell cycle organisation > organelle division > plastid division > FtsZ ring placement > assembly factor (MinD) (1); Cell cycle organisation > organelle division > plastid division > FtsZ ring placement > MinD-interacting factor (MCD1) (1); Cell cycle organisation > organelle division > plastid division > FtsZ ring placement > assembly factor (MinE) (1); Cell cycle organisation > organelle division > plastid division > FtsZ ring placement > assembly factor (ARC3) (2); Cell cycle organisation > organelle division > plastid division > FtsZ ring placement > assembly regulator (ARC6) (1); Cell cycle organisation > organelle division > plastid division > FtsZ ring placement > assembly regulator (PARC6) (1)

Cell cycle organisation > organelle division > plastid division > FtsZ ring placement > assembly factor (MinD) (1):
V3.Lp_chr7_0.1G112

Cell cycle organisation > organelle division > plastid division > FtsZ ring placement > MinD-interacting factor (MCD1) (1):
- V3.Lp_chr2_0G19920

Cell cycle organisation > organelle division > plastid division > FtsZ ring placement > assembly factor (MinE) (1):
V3.Lp_chr5_0G5562

Cell cycle organisation > organelle division > plastid division > FtsZ ring placement > assembly factor (ARC3) (2):
V3.Lp_chr3_0G3350, V3.Lp_chr5_0G17556

Cell cycle organisation > organelle division > plastid division > FtsZ ring placement > assembly regulator (ARC6) (1):
V3.Lp_chr6_0G1528

Cell cycle organisation > organelle division > plastid division > FtsZ ring placement > assembly regulator (PARC6) (1):
V3.Lp_chr2_0G24330
